A KEGG organism pathway
Organism: Microbulbifer thermotolerans (Prokaryotes > Bacteria > other Gammaproteobacteria > Microbulbifer)
Derived from the reference map by orthology, which does not show that the pathway is active here.

## Reaction sequence 1 (genes listed for only part of it)
1. UDP-N-acetyl-alpha-D-glucosamine => UDP-3-O-(3-hydroxytetradecanoyl)-N-acetylglucosamine. (3R)-3-Hydroxytetradecanoyl-[acyl-carrier protein] + UDP-N-acetyl-alpha-D-glucosamine <=> Acyl-carrier protein + UDP-3-O-(3-hydroxytetradecanoyl)-N-acetylglucosamine (R04567, EC 2.3.1.129). Catalysed by UDP-N-acetylglucosamine acyltransferase: A3224_06190.
2. UDP-3-O-(3-hydroxytetradecanoyl)-N-acetylglucosamine => UDP-3-O-(3-hydroxytetradecanoyl)-D-glucosamine. UDP-3-O-(3-hydroxytetradecanoyl)-N-acetylglucosamine + H2O <=> UDP-3-O-(3-hydroxytetradecanoyl)-D-glucosamine + Acetate (R04587, EC 3.5.1.108). Catalysed by UDP-3-O-[3-hydroxymyristoyl] N-acetylglucosamine deacetylase: A3224_05255.
3. UDP-3-O-(3-hydroxytetradecanoyl)-D-glucosamine => UDP-2,3-bis(3-hydroxytetradecanoyl)glucosamine. UDP-3-O-(3-hydroxytetradecanoyl)-D-glucosamine + (3R)-3-Hydroxytetradecanoyl-[acyl-carrier protein] <=> UDP-2,3-bis(3-hydroxytetradecanoyl)glucosamine + Acyl-carrier protein (R04550, EC 2.3.1.191). Catalysed by UDP-3-O-[3-hydroxymyristoyl] glucosamine N-acyltransferase: A3224_06180.
4. UDP-2,3-bis(3-hydroxytetradecanoyl)glucosamine => Lipid X. UDP-2,3-bis(3-hydroxytetradecanoyl)glucosamine + H2O <=> UMP + Lipid X (R04549, EC 3.6.1.54). Catalysed by UDP-2,3-diacylglucosamine hydrolase: A3224_08930.
5. UDP-2,3-bis(3-hydroxytetradecanoyl)glucosamine + Lipid X => Lipid A disaccharide. UDP-2,3-bis(3-hydroxytetradecanoyl)glucosamine + Lipid X <=> UDP + Lipid A disaccharide (R04606, EC 2.4.1.182). Catalysed by lipid-A-disaccharide synthase: A3224_06195.
6. Lipid A disaccharide => 2,3,2'3'-Tetrakis(3-hydroxytetradecanoyl)-D-glucosaminyl-1,6-beta-D-glucosamine 1,4'-bisphosphate. ATP + Lipid A disaccharide <=> ADP + 2,3,2'3'-Tetrakis(3-hydroxytetradecanoyl)-D-glucosaminyl-1,6-beta-D-glucosamine 1,4'-bisphosphate (R04657, EC 2.7.1.130). Catalysed by tetraacyldisaccharide 4'-kinase: A3224_08465.
7. 2,3,2'3'-Tetrakis(3-hydroxytetradecanoyl)-D-glucosaminyl-1,6-beta-D-glucosamine 1,4'-bisphosphate => 3-Deoxy-D-manno-octulosonyl-lipid IV(A). 2,3,2'3'-Tetrakis(3-hydroxytetradecanoyl)-D-glucosaminyl-1,6-beta-D-glucosamine 1,4'-bisphosphate + CMP-3-deoxy-D-manno-octulosonate <=> 3-Deoxy-D-manno-octulosonyl-lipid IV(A) + CMP (R04658, EC 2.4.99.12). Catalysed by 3-deoxy-D-manno-octulosonic-acid transferase: A3224_13905.
8. 3-Deoxy-D-manno-octulosonyl-lipid IV(A) => KDO2-lipid IVA. 3-Deoxy-D-manno-octulosonyl-lipid IV(A) + CMP-3-deoxy-D-manno-octulosonate <=> KDO2-lipid IVA + CMP (R05074, EC 2.4.99.13). Catalysed by 3-deoxy-D-manno-octulosonic-acid transferase: A3224_13905.
9. KDO2-lipid IVA => Lauroyl-KDO2-lipid IV(A). Dodecanoyl-[acyl-carrier protein] + KDO2-lipid IVA <=> Lauroyl-KDO2-lipid IV(A) + Acyl-carrier protein (R05146, EC 2.3.1.241). Catalysed by Kdo2-lipid IVA lauroyltransferase/acyltransferase: A3224_00070, A3224_12235.
10. Lauroyl-KDO2-lipid IV(A) => KDO2-lipid A. Reaction R05075. No gene is listed for this step.

## Further reactions
* 4'-Dephosphorylated 1-PEtN-KDO-lipid A => H. pylori KDO-lipid A. 4'-Dephosphorylated 1-PEtN-KDO-lipid A + H2O <=> H. pylori KDO-lipid A + (R)-3-(Tetradecanoyloxy)hexadecanoic acid (R12204, EC 3.1.1.-). Catalysed by lipid A 3-O-deacylase: A3224_14695.
* Lipid IVB => Deacyl-lipid IVB. Lipid IVB + H2O <=> Deacyl-lipid IVB + (R)-3-Hydroxymyristic acid (R12198, EC 3.1.1.-). Catalysed by lipid A 3-O-deacylase: A3224_06860.
* 2,3,2'3'-Tetrakis(3-hydroxytetradecanoyl)-D-glucosaminyl-1,6-beta-D-glucosamine 1,4'-bisphosphate => Deacyl-lipid IVA. 2,3,2'3'-Tetrakis(3-hydroxytetradecanoyl)-D-glucosaminyl-1,6-beta-D-glucosamine 1,4'-bisphosphate + H2O <=> Deacyl-lipid IVA + (R)-3-Hydroxymyristic acid (R12199, EC 3.1.1.-). Catalysed by lipid A 3-O-deacylase: A3224_06860.
* KDO2-lipid A => 3'-O-Deacylated KDO2-lipid A. KDO2-lipid A + H2O <=> 3'-O-Deacylated KDO2-lipid A + (R)-3-(Tetradecanoyloxy)tetradecanoic acid (R12196, EC 3.1.1.-). Catalysed by lipid A 3-O-deacylase: A3224_14695.
* D-Arabinose 5-phosphate => 3-Deoxy-D-manno-octulosonate 8-phosphate. 3-Deoxy-D-manno-octulosonate 8-phosphate + Orthophosphate <=> Phosphoenolpyruvate + D-Arabinose 5-phosphate + H2O (R03254, EC 2.5.1.55). Catalysed by 2-dehydro-3-deoxyphosphooctonate aldolase (KDO 8-P synthase): A3224_10555.
* 3-Deoxy-D-manno-octulosonate 8-phosphate => 3-Deoxy-D-manno-octulosonate. 3-Deoxy-D-manno-octulosonate 8-phosphate + H2O <=> 3-Deoxy-D-manno-octulosonate + Orthophosphate (R03350, EC 3.1.3.45). Catalysed by 3-deoxy-D-manno-octulosonate 8-phosphate phosphatase (KDO 8-P phosphatase): A3224_05040.
* 3-Deoxy-D-manno-octulosonate => CMP-3-deoxy-D-manno-octulosonate. CTP + 3-Deoxy-D-manno-octulosonate <=> Diphosphate + CMP-3-deoxy-D-manno-octulosonate (R03351, EC 2.7.7.38). Catalysed by 3-deoxy-manno-octulosonate cytidylyltransferase (CMP-KDO synthetase): A3224_08460.
* Sedoheptulose 7-phosphate <=> D-glycero-beta-D-manno-Heptose 7-phosphate (R05645, EC 5.3.1.28). Catalysed by D-sedoheptulose 7-phosphate isomerase: A3224_05160.
* D-glycero-beta-D-manno-Heptose 1,7-bisphosphate => D-glycero-beta-D-manno-Heptose 1-phosphate. D-glycero-beta-D-manno-Heptose 1,7-bisphosphate + H2O <=> D-glycero-beta-D-manno-Heptose 1-phosphate + Orthophosphate (R05647, EC 3.1.3.82). Catalysed by D-glycero-D-manno-heptose 1,7-bisphosphate phosphatase: A3224_00050.
* Sedoheptulose 7-phosphate <=> D-glycero-alpha-D-manno-Heptose 7-phosphate (R09769, EC 5.3.1.28). Catalysed by D-sedoheptulose 7-phosphate isomerase: A3224_05160.
* D-glycero-alpha-D-manno-Heptose 1,7-bisphosphate => D-glycero-alpha-D-manno-Heptose 1-phosphate. D-glycero-alpha-D-manno-Heptose 1,7-bisphosphate + H2O <=> D-glycero-alpha-D-manno-Heptose 1-phosphate + Orthophosphate (R09771, EC 3.1.3.83). Catalysed by D-glycero-D-manno-heptose 1,7-bisphosphate phosphatase: A3224_00050.
* Octadecanoyl-[acyl-carrier protein] + H. pylori KDO2-lipid IVA <=> Stearoyl-KDO2-lipid IVA + Acyl-carrier protein (R12193, EC 2.3.1.-). Catalysed by Kdo2-lipid IVA lauroyltransferase/acyltransferase: A3224_00070, A3224_12235.
* D-Arabinose 5-phosphate <=> D-Ribulose 5-phosphate (R01530, EC 5.3.1.13). Catalysed by arabinose-5-phosphate isomerase: A3224_05045.
* 3-Deoxy-D-manno-octulosonyl-lipid IV(A) + CMP-3-deoxy-D-manno-octulosonate <=> Di[3-deoxy-D-manno-octulosonyl]-lipid IV(A) + CMP (R06285, EC 2.4.99.13). Catalysed by 3-deoxy-D-manno-octulosonic-acid transferase: A3224_13905.

## Other genes on the map
* A3224_13930: hypothetical protein [K02847; EC 2.4.99.26]

This pathway is Lipopolysaccharide biosynthesis - Microbulbifer thermotolerans.
KEGG pathway mthd00540
Class: Metabolism > Glycan biosynthesis and metabolism
